Menaquinone biosynthesis in Cellulomonas hominis

Class: Quinol/quinone metabolism. Proteins placed by automatic annotation (unreviewed entries).

Sub-pathway: menaquinol from 1,4-dihydroxy-2-naphthoate
Step 1 of 2: 1,4-dihydroxy-2-naphthoate polyprenyltransferase (EC 2.5.1.74). Genes: menA (CHO01_07930, A0A511FBK6)
  an all-trans-polyprenyl diphosphate + 1,4-dihydroxy-2-naphthoate + H(+) = a 2-demethylmenaquinol + CO2 + diphosphate [RHEA:26478]
Step 2 of 2: demethylmenaquinone methyltransferase (EC 2.1.1.163). Genes: menG (CHO01_08030, A0A511FBL7)
  a 2-demethylmenaquinol + S-adenosyl-L-methionine = a menaquinol + S-adenosyl-L-homocysteine + H(+) [RHEA:42640]

Not placed at a step:
Member: o-succinylbenzoate synthase (EC 4.2.1.113). Genes: menC (CHO01_07990, A0A511F8X6)
  (1R,6R)-6-hydroxy-2-succinyl-cyclohexa-2,4-diene-1-carboxylate = 2-succinylbenzoate + H2O [RHEA:10196]
Member: 2-succinyl-5-enolpyruvyl-6-hydroxy-3-cyclohexene-1-carboxylic-acid synthase (EC 2.2.1.9). Genes: menD (CHO01_08000, A0A511FAT2)
  isochorismate + 2-oxoglutarate + H(+) = 5-enolpyruvoyl-6-hydroxy-2-succinyl-cyclohex-3-ene-1-carboxylate + CO2 [RHEA:25593]
Member: 1,4-dihydroxy-2-naphthoyl-CoA synthase (EC 4.1.3.36). Genes: menB (CHO01_07960, A0A511F8X7)
  2-succinylbenzoyl-CoA + H(+) = 1,4-dihydroxy-2-naphthoyl-CoA + H2O [RHEA:26562]
